Organism: Thiocapsa bogorovii BBS, genome GCF_021228795.1 (Gammaproteobacteria); 1 of 12 orthologous groups of one pathway present.

- TadD, Flp/Tad pilus assembly pilotin TadD, contains TPR repeats (COG5010): LT988_RS05960 (WP_232409296.1, 790 aa), LT988_RS11845 (WP_232410335.1, 188 aa), LT988_RS22750 (WP_232407790.1, 644 aa)
Not found in this genome: CpaA (COG4960), CpaB (COG3745), CpaC (COG4964), CpaE (COG4963), CpaF (COG4962), Flp (COG3847), RcpB (COG6008), TadB (COG4965), TadC (COG2064), TadE (COG4961), TadF (COG6007)

Pathway or system: Flp/Tad pili.
